Organism: Streptosporangium saharense. Proteins placed by automatic annotation (unreviewed entries).

Sub-pathway: (S)-malate from fumarate
Step 1 of 1: fumarate hydratase (EC 4.2.1.2). Genes: fumC (FHS44_005053, A0A7W7QQT3)
  (S)-malate = fumarate + H2O [RHEA:12460]

Sub-pathway: isocitrate from oxaloacetate
Step 1 of 2: citrate synthase (unknown stereospecificity) (EC 2.3.3.16); citrate (Si)-synthase (EC 2.3.3.1). Genes: FHS44_001190 (A0A7W7QIE1), FHS44_002680 (A0A7W7QL49)
  oxaloacetate + acetyl-CoA + H2O = citrate + CoA + H(+) [RHEA:16845]
Step 2 of 2: aconitate hydratase (EC 4.2.1.3). Genes: FHS44_003552 (A0A7W7QMQ5)
  citrate = D-threo-isocitrate [RHEA:10336]

Sub-pathway: succinyl-CoA from 2-oxoglutarate (dehydrogenase route)
Step 1 of 1: dihydrolipoyllysine-residue succinyltransferase (EC 2.3.1.61); oxoglutarate dehydrogenase (succinyl-transferring) (EC 1.2.4.2). Genes: FHS44_005912 (A0A7W7QS48)
  N(6)-[(R)-dihydrolipoyl]-L-lysyl-[protein] + succinyl-CoA = N(6)-[(R)-S(8)-succinyldihydrolipoyl]-L-lysyl-[protein] + CoA [RHEA:15213]
  N(6)-[(R)-lipoyl]-L-lysyl-[protein] + 2-oxoglutarate + H(+) = N(6)-[(R)-S(8)-succinyldihydrolipoyl]-L-lysyl-[protein] + CO2 [RHEA:12188]

Sub-pathway: succinate from succinyl-CoA (ligase route)
Step 1 of 1: succinate--CoA ligase (ADP-forming) (EC 6.2.1.5); succinate--CoA ligase (GDP-forming) (EC 6.2.1.4). Genes: sucC (FHS44_001167, A0A7W7QI89), sucD (FHS44_001168, A0A7W7QJ77)
  succinate + ATP + CoA = succinyl-CoA + ADP + phosphate [RHEA:17661]
  GTP + succinate + CoA = succinyl-CoA + GDP + phosphate [RHEA:22120]

Not placed at a step:
Other members. Genes: FHS44_000909 (A0A7W7QHS9), FHS44_000753 (A0A7W7VKH0)

Pathway: tricarboxylic acid cycle (carbohydrate metabolism) in Streptosporangium saharense.
